Tetrahydrofolate biosynthesis in Rhizobium vallis

Class: Cofactor biosynthesis. Proteins placed by automatic annotation (unreviewed entries).

Sub-pathway: 2-amino-4-hydroxy-6-hydroxymethyl-7,8-dihydropteridine diphosphate from 7,8-dihydroneopterin triphosphate
Step 3 of 4: dihydroneopterin aldolase (EC 4.1.2.25). Genes: folB (EFQ99_12660, A0A3S0Y6N8)
  7,8-dihydroneopterin = 6-hydroxymethyl-7,8-dihydropterin + glycolaldehyde [RHEA:10540]

Sub-pathway: 7,8-dihydrofolate from 2-amino-4-hydroxy-6-hydroxymethyl-7,8-dihydropteridine diphosphate and 4-aminobenzoate
Step 1 of 2: dihydropteroate synthase (EC 2.5.1.15). Genes: folP (EFQ99_12665, A0A432PNM4)
  (7,8-dihydropterin-6-yl)methyl diphosphate + 4-aminobenzoate = 7,8-dihydropteroate + diphosphate [RHEA:19949]
Step 2 of 2: tetrahydrofolate synthase (EC 6.3.2.17). Genes: EFQ99_13370 (A0A3S0R9Y2)
  (6S)-5,6,7,8-tetrahydrofolyl-(gamma-L-Glu)(n) + L-glutamate + ATP = (6S)-5,6,7,8-tetrahydrofolyl-(gamma-L-Glu)(n+1) + ADP + phosphate + H(+) [RHEA:10580]

Sub-pathway: 5,6,7,8-tetrahydrofolate from 7,8-dihydrofolate
Step 1 of 1: dihydrofolate reductase (EC 1.5.1.3). Genes: EFQ99_16920 (A0A3S0TBC3)
  (6S)-5,6,7,8-tetrahydrofolate + NADP(+) = 7,8-dihydrofolate + NADPH + H(+) [RHEA:15009]

Not placed at a step:
Other members. Genes: folK (EFQ99_12655, A0A3S0SRE4)
